S-adenosyl-L-methionine biosynthesis in Pseudolabrys taiwanensis

Class: Amino-acid biosynthesis. Proteins placed by automatic annotation (unreviewed entries).

Other members. Genes: DW352_17605 (A0A345ZZ35)
